AGORA2 Fusobacterium nucleatum subsp vincentii ATCC 49256: Alanine and aspartate metabolism
Organism: Fusobacterium nucleatum subsp vincentii ATCC 49256
5 reactions and 9 genes.

reaction | equation | compartment | EC | gene rule | PMID
Alanine Racemase | L-alanine ⇌ D-alanine | cytosol | 5.1.1.1 | Fusobacterium_nucleatum_subsp_vincentii_ATCC_49256.RAST.CDS.188 or Fusobacterium_nucleatum_subsp_vincentii_ATCC_49256.RAST.CDS.2196 or Fusobacterium_nucleatum_subsp_vincentii_ATCC_49256.RAST.CDS.2087 | -
D-alanine--D-alanine ligase (EC 6.3.2.4) | 2 D-alanine + ATP → ADP + D-Alanyl-D-alanine + H+ + phosphate | cytosol | 6.3.2.4 | - | -
asparagine synthetase | L-aspartate + ATP + Ammonium → AMP + L-asparagine + H+ + Diphosphate | cytosol | 6.3.1.1 | Fusobacterium_nucleatum_subsp_vincentii_ATCC_49256.RAST.CDS.1085 | -
L-aspartase | L-aspartate → Fumarate + Ammonium | cytosol | 4.3.1.1 | - | -
Aspartate Transaminase | 2-Oxoglutarate + L-aspartate ⇌ L-glutamate + Oxaloacetate | cytosol | 2.6.1.1 | Fusobacterium_nucleatum_subsp_vincentii_ATCC_49256.RAST.CDS.1667 or Fusobacterium_nucleatum_subsp_vincentii_ATCC_49256.RAST.CDS.1825 or Fusobacterium_nucleatum_subsp_vincentii_ATCC_49256.RAST.CDS.313 or Fusobacterium_nucleatum_subsp_vincentii_ATCC_49256.RAST.CDS.2366 or Fusobacterium_nucleatum_subsp_vincentii_ATCC_49256.RAST.CDS.2221 | -